# Galactose metabolism - Spermophilus citellus (European ground squirrel)
KEGG pathway scil00052
Organism: Spermophilus citellus (European ground squirrel)
Projected from a reference pathway through KEGG orthologs, so not all of it need apply to this organism.
Only part of this genome's gene assignments is listed here.
Class: Metabolism > Carbohydrate metabolism

Galactose degradation, Leloir pathway, galactose => alpha-D-glucose-1P (module M00632, partly present)
1. D-Galactose <=> alpha-D-Galactose (R10619, EC 5.1.3.3). Catalysed by aldose 1-epimerase: LOC308632152 (308632152), LOC308632565 (308632565).
2. alpha-D-Galactose => alpha-D-Galactose 1-phosphate. Reaction R01092.
3. alpha-D-Galactose 1-phosphate + UDP-glucose <=> UDP-alpha-D-galactose + D-Glucose 1-phosphate. Reaction R00955.
4. UDP-alpha-D-galactose <=> UDP-glucose. UDP-glucose <=> UDP-alpha-D-galactose (R00291, EC 5.1.3.2). Catalysed by UDP-glucose 4-epimerase: GALE (308656316).

Further reactions
D-Galactose <=> Galactitol. D-Galactose + NADH + H+ <=> Galactitol + NAD+ (R01093, EC 1.1.1.21). Catalysed by aldehyde reductase: LOC308638723 (308638723), AKR1B1 (308644045), AKR1B10 (308644763), LOC308647645 (308647645).
D-Tagatose 6-phosphate <=> D-Tagatose 1,6-bisphosphate. D-Tagatose 6-phosphate + ATP <=> D-Tagatose 1,6-bisphosphate + ADP (R03236, EC 2.7.1.11). Catalysed by 6-phosphofructokinase 1: PFKP (308651413), PFKL (308653026), PFKM (308657864).
D-Tagatose 6-phosphate <=> D-Tagatose 1,6-bisphosphate. CTP + D-Tagatose 6-phosphate <=> CDP + D-Tagatose 1,6-bisphosphate (R03237, EC 2.7.1.11). Catalysed by 6-phosphofructokinase 1: PFKP, PFKL, PFKM.
D-Tagatose 6-phosphate <=> D-Tagatose 1,6-bisphosphate. UTP + D-Tagatose 6-phosphate <=> UDP + D-Tagatose 1,6-bisphosphate (R03238, EC 2.7.1.11). Catalysed by 6-phosphofructokinase 1: PFKP, PFKL, PFKM.
D-Tagatose 6-phosphate <=> D-Tagatose 1,6-bisphosphate. ITP + D-Tagatose 6-phosphate <=> IDP + D-Tagatose 1,6-bisphosphate (R03239, EC 2.7.1.11). Catalysed by 6-phosphofructokinase 1: PFKP, PFKL, PFKM.
D-Galactose <=> Galactitol. D-Galactose + NADPH + H+ <=> Galactitol + NADP+ (R01095, EC 1.1.1.21). Catalysed by aldehyde reductase: LOC308638723, AKR1B1, AKR1B10, LOC308647645.
UDP-alpha-D-galactose => Lactose. UDP-alpha-D-galactose + D-Glucose <=> UDP + Lactose (R00503, EC 2.4.1.22). Catalysed by beta-1,4-galactosyltransferase 1: B4GALT1 (308636713); beta-1,4-galactosyltransferase 2: B4GALT2 (308655747).
Lactose => alpha-D-Glucose + D-Galactose. Lactose + H2O <=> alpha-D-Glucose + D-Galactose (R01678, EC 3.2.1.108, 3.2.1.23). Catalysed by lactase-phlorizin hydrolase: LCT (308630720); beta-galactosidase: GLB1 (308643910).
alpha-D-Glucose <=> alpha-D-Glucose 6-phosphate. ATP + alpha-D-Glucose <=> ADP + alpha-D-Glucose 6-phosphate (R01786, EC 2.7.1.1). Catalysed by hexokinase: HK2 (308632725), HK1 (308634321), HKDC1 (308634322), HK3 (308653599).
alpha-D-Glucose 6-phosphate <=> alpha-D-Glucose. alpha-D-Glucose 6-phosphate + H2O <=> alpha-D-Glucose + Orthophosphate (R01788, EC 3.1.3.9). Catalysed by glucose-6-phosphatase: G6PC2 (308631108), G6PC1 (308635861), G6PC3 (308636960).
alpha-D-Galactosyl-(1->3)-1D-myo-inositol <=> D-Galactose + myo-Inositol. alpha-D-Galactosyl-(1->3)-1D-myo-inositol + H2O <=> myo-Inositol + D-Galactose (R01194, EC 3.2.1.22). Catalysed by alpha-galactosidase: GLA (308638836).
Raffinose => Sucrose. Raffinose + H2O <=> D-Galactose + Sucrose (R01103, EC 3.2.1.22). Catalysed by alpha-galactosidase: GLA.
Sucrose => D-Glucose + D-Fructose. Sucrose + H2O <=> D-Fructose + D-Glucose (R00801, EC 3.2.1.10, 3.2.1.20, 3.2.1.48). Catalysed by sucrase-isomaltase: SI (308653469); lysosomal alpha-glucosidase: GAA (308635701); neutral alpha-glucosidase C: GANC (308646483).
Melibiose => D-Galactose + D-Glucose. Melibiose + H2O <=> D-Galactose + D-Glucose (R01101, EC 3.2.1.22). Catalysed by alpha-galactosidase: GLA.
Stachyose => D-Galactose + Raffinose. Stachyose + H2O <=> Raffinose + D-Galactose (R03634, EC 3.2.1.22). Catalysed by alpha-galactosidase: GLA.
D-Gal alpha 1->6D-Gal alpha 1->6D-Glucose => Melibiose + D-Galactose. D-Gal alpha 1->6D-Gal alpha 1->6D-Glucose + H2O <=> D-Galactose + Melibiose (R05549, EC 3.2.1.22). Catalysed by alpha-galactosidase: GLA.
D-Glucose 1-phosphate <=> alpha-D-Glucose 6-phosphate (R00959, EC 5.4.2.2). Catalysed by phosphoglucomutase: PGM1 (308655839).
3-beta-D-Galactosyl-sn-glycerol <=> Glycerol + D-Galactose. 3-beta-D-Galactosyl-sn-glycerol + H2O <=> D-Galactose + Glycerol (R01104, EC 3.2.1.22). Catalysed by alpha-galactosidase: GLA.
Epimelibiose <=> D-Mannose + D-Galactose. Epimelibiose + H2O <=> D-Mannose + D-Galactose (R01329, EC 3.2.1.22). Catalysed by alpha-galactosidase: GLA.
Melibiitol <=> D-Sorbitol + D-Galactose. Melibiitol + H2O <=> D-Sorbitol + D-Galactose (R02926, EC 3.2.1.22). Catalysed by alpha-galactosidase: GLA.
